Organism: Arabidopsis thaliana
Source: MapMan bin assignment (PLAZA 5.0)

Genes assigned to this bin (3):
- AT5G18610 (Protein kinase superfamily protein)
- CDL1 (Protein kinase superfamily protein)
- PBS1 (Protein kinase superfamily protein)

MapMan bin: External stimuli response > pathogen > pattern-triggered immunity (PTI) network > fungal elicitor response > protein kinase (PBL27/RLCK185)
Identifier: 26.9.1.2.3
Parent bin: External stimuli response > pathogen > pattern-triggered immunity (PTI) network > fungal elicitor response
